One subsystem of Path2Models BMID000000140253, a genome-scale metabolic model of Rahnella sp. (strain Y9602): 8 reactions and 10 genes.
The model assigns no subsystems; reactions are grouped by the KEGG pathway of their KEGG reaction, so a group may be only a fragment of its pathway. Arrows are two-way because the pipeline did not curate directions.

- H(+) + NADH(2-) + acetoacetyl-CoA(4-) <-> (S)-3-hydroxybutanoyl-CoA(4-) + NAD(+) in the intracellular. (S)-3-Hydroxybutanoyl-CoA:NAD+ oxidoreductase (EC 1.1.1.157, 1.1.1.211, 1.1.1.35), encoded by Rahaq_1207 or Rahaq_4149 or Rahaq_2362. KEGG R01975.
- H2O + crotonoyl-CoA(4-) <-> (S)-3-hydroxybutanoyl-CoA(4-) in the intracellular. (S)-3-Hydroxybutanoyl-CoA hydro-lyase (EC 4.2.1.-, 4.2.1.116, 4.2.1.17, 4.2.1.55), encoded by Rahaq_1207 or Rahaq_4149. KEGG R03026.
- H(+) + NADH(2-) + crotonoyl-CoA(4-) <-> butanoyl-CoA + NAD(+) in the intracellular. Butanoyl-CoA:(acceptor) 2,3-oxidoreductase (EC 1.3.1.44, 1.3.8.1, 1.3.99.2), encoded by Rahaq_0952. KEGG R01171.
- a 2-oxocarboxylate + D-lysinium(1+) <-> a D-amino acid + 6-amino-2-oxohexanoic acid zwitterion in the intracellular. D-Lysine:2-oxocarboxylate aminotransferase (EC 2.6.1.21), encoded by Rahaq_2437. KEGG R02851.
- 2 H(+) + 2-oxoadipate(2-) + Enzyme N6-(lipoyl)lysine <-> CO(2) + [Dihydrolipoyllysine-residue succinyltransferase] S-glutaryldihydrolipoyllysine in the intracellular. 2-Oxoadipate:lipoamde 2-oxidoreductase(decarboxylating and acceptor-succinylating) (EC 1.2.4.2), encoded by Rahaq_3149. KEGG R01940.
- dihydrolipoylprotein + glutaryl-CoA(5-) <-> CoA + [Dihydrolipoyllysine-residue succinyltransferase] S-glutaryldihydrolipoyllysine in the intracellular. Glutaryl-CoA:dihydrolipoamide S-succinyltransferase (EC 2.3.1.61), encoded by Rahaq_3148. KEGG R02571.
- H(+) + L-lysinium(1+) <-> CO(2) + cadaverine in the intracellular. L-lysine carboxy-lyase (cadaverine-forming) (EC 4.1.1.18), encoded by Rahaq_0880. KEGG R00462.
- H2O + N(6)-hydroxy-L-lysine zwitterion + NADP(+) <-> dioxygen + NADPH + L-lysinium(1+) in the intracellular. L-lysine,NADPH:oxygen oxidoreductase (6-hydroxylating) (EC 1.14.13.59), encoded by Rahaq_1994 or Rahaq_3478. KEGG R00448.

Genes: Rahaq_1207, Rahaq_4149, Rahaq_2362, Rahaq_2437, Rahaq_3149, Rahaq_0880, Rahaq_1994, Rahaq_3478, Rahaq_3148, Rahaq_0952

Subsystem: Lysine degradation